MapMan bin: Coenzyme metabolism > prenylquinone biosynthesis > ubiquinone biosynthesis > C-methyltransferase (COQ5)
Species: Musa acuminata
Database: MapMan bin assignment (PLAZA 5.0)
Identifier: 7.8.3.3
Parent bin: Coenzyme metabolism > prenylquinone biosynthesis > ubiquinone biosynthesis

Genes assigned to this bin (1):
- Ma07_g24140
